# Galactose metabolism - Chondrocystis sp. NIES-4102
KEGG pathway chon00052
Organism: Chondrocystis sp. NIES-4102 (Prokaryotes > Bacteria > Cyanobacteriota > Chondrocystis)
Derived from the reference map by orthology, which does not show that the pathway is active here.
Class: Metabolism > Carbohydrate metabolism

## Galactose degradation, Leloir pathway, galactose => alpha-D-glucose-1P (module M00632, partly present)
1. D-Galactose => alpha-D-Galactose. Reaction R10619. No gene is listed for this step.
2. alpha-D-Galactose => alpha-D-Galactose 1-phosphate. ATP + alpha-D-Galactose <=> ADP + alpha-D-Galactose 1-phosphate (R01092, EC 2.7.1.6). Catalysed by galactokinase: NIES4102_13730.
3. alpha-D-Galactose 1-phosphate + UDP-glucose <=> UDP-alpha-D-galactose + D-Glucose 1-phosphate. Reaction R00955. No gene is listed for this step.
4. UDP-alpha-D-galactose <=> UDP-glucose. UDP-glucose <=> UDP-alpha-D-galactose (R00291, EC 5.1.3.2). Catalysed by UDP-glucose 4-epimerase: NIES4102_01730, NIES4102_10580, NIES4102_24870.

## Further reactions
D-Tagatose 6-phosphate <=> D-Tagatose 1,6-bisphosphate. D-Tagatose 6-phosphate + ATP <=> D-Tagatose 1,6-bisphosphate + ADP (R03236, EC 2.7.1.11). Catalysed by ATP-dependent phosphofructokinase / diphosphate-dependent phosphofructokinase: NIES4102_24940.
alpha-D-Glucose <=> alpha-D-Glucose 6-phosphate. ATP + alpha-D-Glucose <=> ADP + alpha-D-Glucose 6-phosphate (R01786, EC 2.7.1.2). Catalysed by glucokinase: NIES4102_23860; glucokinase: NIES4102_03620.
Sucrose => D-Glucose + D-Fructose. Sucrose + H2O <=> D-Fructose + D-Glucose (R00801, EC 3.2.1.26). Catalysed by beta-fructofuranosidase: NIES4102_21190.
Raffinose => Melibiose. Raffinose + H2O <=> Melibiose + D-Fructose (R02410, EC 3.2.1.26). Catalysed by beta-fructofuranosidase: NIES4102_21190.
Stachyose => D-Gal alpha 1->6D-Gal alpha 1->6D-Glucose. Stachyose + H2O <=> D-Gal alpha 1->6D-Gal alpha 1->6D-Glucose + D-Fructose (R03635, EC 3.2.1.26). Catalysed by beta-fructofuranosidase: NIES4102_21190.
D-Glucose 1-phosphate <=> UDP-glucose. UTP + D-Glucose 1-phosphate <=> Diphosphate + UDP-glucose (R00289, EC 2.7.7.9). Catalysed by UTP--glucose-1-phosphate uridylyltransferase: NIES4102_38440; UTP---glucose-1-phosphate uridylyltransferase: NIES4102_28870.
D-Glucose 1-phosphate <=> alpha-D-Glucose 6-phosphate (R00959, EC 5.4.2.2). Catalysed by phosphoglucomutase: NIES4102_27400.
